Organism: Hyphococcus flavus MCCC 1K03223, genome GCF_028748065.1 (Alphaproteobacteria); 4 of 13 orthologous groups of one pathway present.

- GadA, Aspartate 1-decarboxylase (COG0076; EC 4.1.1.11): PUV54_RS09105 (WP_274491908.1, 416 aa), PUV54_RS11420 (WP_274492366.1, 463 aa)
- CoaBC, Phosphopantothenoylcysteine synthetase (COG0452; EC 4.1.1.36;EC 6.3.2.5): PUV54_RS06835 (WP_274494866.1, 411 aa)
- CoaD, Phosphopantetheine adenylyltransferase (COG0669; EC 2.7.7.3): PUV54_RS15020 (WP_274493109.1, 167 aa)
- CoaE, Dephospho-CoA kinase (COG0237; EC 2.7.1.24): PUV54_RS06025 (WP_274494694.1, 200 aa)
Not found in this genome: PanB (COG0413), PanE (COG1893), PanD (COG0853), PanC (COG0414), aPPS (COG1701), CoaA (COG1072), PanK (COG5146), PoK (COG1829), CAB4 (COG1019)

Pathway or system: Pantothenate/CoA biosynthesis.
